Organism: Mycolicibacterium confluentis. Proteins placed by automatic annotation (unreviewed entries).

Sub-pathway: 5-aminolevulinate from L-glutamyl-tRNA(Glu)
Step 1 of 2: glutamyl-tRNA reductase (EC 1.2.1.70). Genes: hemA (MCNF_40210, A0A7I7Y1C3)
  (S)-4-amino-5-oxopentanoate + tRNA(Glu) + NADP(+) = L-glutamyl-tRNA(Glu) + NADPH + H(+) [RHEA:12344]
Step 2 of 2: glutamate-1-semialdehyde 2,1-aminomutase (EC 5.4.3.8). Genes: hemL (MCNF_40030, A0A7I7Y196)
  (S)-4-amino-5-oxopentanoate = 5-aminolevulinate [RHEA:14265]

Sub-pathway: coproporphyrinogen-III from 5-aminolevulinate
Step 1 of 4: porphobilinogen synthase (EC 4.2.1.24). Genes: hemB (MCNF_40180, A0A7I7Y2Q0)
  2 5-aminolevulinate = porphobilinogen + 2 H2O + H(+) [RHEA:24064]
Step 4 of 4: uroporphyrinogen decarboxylase (EC 4.1.1.37). Genes: hemE (MCNF_27460, A0A7I7XYS5)
  uroporphyrinogen III + 4 H(+) = coproporphyrinogen III + 4 CO2 [RHEA:19865]

Pathway: protoporphyrin-IX biosynthesis (porphyrin-containing compound metabolism) in Mycolicibacterium confluentis.
